Pathway: Styrene degradation - Arsenophonus apicola ArsBeeUS
KEGG pathway aet00643
Organism: Arsenophonus apicola ArsBeeUS (Prokaryotes > Bacteria > Enterobacteria > Arsenophonus)
Derived from the reference map by orthology, which does not show that the pathway is active here.
Only part of this genome's gene assignments is listed here.
Class: Metabolism > Xenobiotics biodegradation and metabolism

[Reactions]
  Phenylacetonitrile => Phenylacetic acid. Phenylacetonitrile + 2 H2O <=> Phenylacetic acid + Ammonia (R07855, EC 3.5.5.1). Catalysed by nitrilase: LDL57_01250.
